3-deoxy-D-manno-octulosonate biosynthesis in Rhizobium vallis

Class: Carbohydrate biosynthesis. Proteins placed by automatic annotation (unreviewed entries).

Sub-pathway: 3-deoxy-D-manno-octulosonate from D-ribulose 5-phosphate
Step 2 of 3: 3-deoxy-8-phosphooctulonate synthase (EC 2.5.1.55). Genes: kdsA (EFQ99_10945, A0A432PMN4)
  D-arabinose 5-phosphate + phosphoenolpyruvate + H2O = 3-deoxy-alpha-D-manno-2-octulosonate-8-phosphate + phosphate [RHEA:14053]
